EMBL GEMs Ruegeria halocynthiae MOLA R1 13b, a genome-scale metabolic model of Ruegeria halocynthiae MOLA R1 13b: subsystems with one or two reactions
The model file names no subsystems; reactions are grouped by the subsystem or pathway that their identifiers have in BiGG, VMH, KEGG or MetaCyc, so a group may be only a fragment of its pathway.

- Coenzyme A + 3-Oxoadipyl-CoA → Acetyl-CoA + Succinyl-CoA in the cytosol. 3-oxoadipyl-CoA thiolase (EC 2.3.1.174), encoded by WP_037312681.1 or WP_037316670.1.
Subsystem: Benzoate degradation

- ATP + Coenzyme A + Propionate (n-C3:0) → AMP + Propanoyl-CoA + Diphosphate in the cytosol. Acetyl-CoA synthase (propionate) (EC 6.2.1.17), encoded by WP_037310453.1.
- Coenzyme A + Nicotinamide adenine dinucleotide + (S)-Methylmalonate semialdehyde → CO2 + Nicotinamide adenine dinucleotide - reduced + Propanoyl-CoA in the cytosol. (S)-Methylmalonate semialdehyde:NAD+ oxidoreductase (CoA-propanoylating) (EC 1.2.1.27), no gene assigned.
Subsystem: Propanoate metabolism

- AMP + Inorganic triphosphate ⇌ ADP + Diphosphate in the cytosol. Adenylate kinase (Inorganic triphosphate) (EC 2.7.4.3), encoded by WP_037307313.1 or WP_037311703.1.
- ATP + Ammonium + UTP → ADP + CTP + 2 H+ + Phosphate in the cytosol. CTP synthase  NH3 (EC 6.3.4.2), encoded by WP_037309365.1.
Subsystem: Nucleotide Metabolism

- 5-amino-1-(5-phospho-D-ribosyl)imidazole + 2 H+ → 4-Amino-5-hydroxymethyl-2-methylpyrimidine + Glycolaldehyde + Phosphate in the cytosol. 4 amino 5 hydroxymethyl 2 methylpyrimidine synthetase, no gene assigned.
- H2O + Thiamin → 4-Amino-5-hydroxymethyl-2-methylpyrimidine + 4-Methyl-5-(2-hydroxyethyl)-thiazole + H+ in the cytosol. Thiaminase (EC 3.5.99.2), encoded by WP_081894712.1.
Subsystem: Thiamine metabolism

- 5-amino-1-(5-phospho-D-ribosyl)imidazole + H2O → 4-Amino-5-hydroxymethyl-2-methylpyrimidine + Glycolaldehyde + 0.5 O2 + Phosphate in the cytosol. 4 amino 5 hydroxymethyl 2 methylpyrimidine synthetase, no gene assigned.
Subsystem: Coenzymes and prosthetic groups

- 5-amino-1-(5-phospho-D-ribosyl)imidazole + ATP + CO2 + H2O → 5-amino-1-(5-phospho-D-ribosyl)imidazole-4-carboxylate + ADP + 2 H+ + Phosphate in the cytosol. Phosphoribosylaminoimidazole carboxylase  ATP dependent, encoded by WP_037308507.1 and WP_037308509.1.
Subsystem: Purine metabolism (De novo)

- L-Alanine + H2O + Nicotinamide adenine dinucleotide → H+ + Nicotinamide adenine dinucleotide - reduced + Ammonium + Pyruvate in the cytosol. L-alanine dehydrogenase (EC 1.4.1.1), encoded by WP_037316534.1.
- N2-Acetyl-L-ornithine + L-Glutamate ⇌ N-Acetyl-L-glutamate + Ornithine in the cytosol. Ornithine transacetylase (EC 2.3.1.35), encoded by WP_037314577.1 or WP_037316078.1.
Subsystem: Amino Acid Metabolism

- 2-Oxoglutarate + D-Alanine ⇌ D-Glutamate + Pyruvate in the cytosol. D-alanine transaminase (EC 2.6.1.21), encoded by WP_037311330.1.
Subsystem: Stickland Reaction

- D-Glyceraldehyde + H+ + Nicotinamide adenine dinucleotide phosphate - reduced → Glycerol + Nicotinamide adenine dinucleotide phosphate in the cytosol. Alcohol dehydrogenase  glycerol  NADP (EC 1.1.1.72), encoded by WP_037316033.1.
- D-Glyceraldehyde + H2O + Nicotinamide adenine dinucleotide → (R)-Glycerate + 2 H+ + Nicotinamide adenine dinucleotide - reduced in the cytosol. D-Glyceraldehyde dehydrogenase (EC 1.2.1.3), encoded by WP_037313618.1.
Subsystem: Glycerolipid metabolism

- Hydrogen peroxide + Methanol → Formaldehyde + 2 H2O in the cytosol. Peroxidase (multiple substrates) (EC 1.11.1.7), encoded by WP_037314898.1.
- Formaldehyde + H2O + Nicotinamide adenine dinucleotide → Formate + 2 H+ + Nicotinamide adenine dinucleotide - reduced in the cytosol. Aldehyde dehydrogenase  formaldehyde  NAD (EC 1.2.1.46), encoded by WP_037312034.1 or WP_037313618.1.
Subsystem: Redox Metabolism

- Allantoin [extracellular space] + H+ [extracellular space] ⇌ Allantoin [cytosol] + H+ [cytosol]. Allantoin transport in via proton symport, encoded by WP_037313676.1.
- Guanosine + H2O → Guanine + D-Ribose in the cytosol. Gnnuc (EC 3.2.2.8), encoded by WP_037316081.1.
Subsystem: Purine metabolism

- ATP [cytosol] + H2O [cytosol] + L-Arginine [extracellular space] → ADP [cytosol] + L-Arginine [cytosol] + H+ [cytosol] + Phosphate [cytosol]. L-arginine transport via ABC system (EC 3.6.3.21), encoded by WP_037307624.1 and WP_037307631.1 and WP_037312813.1 and WP_037312819.1.
- ATP [cytosol] + H2O [cytosol] + L-Lysine [extracellular space] → ADP [cytosol] + H+ [cytosol] + L-Lysine [cytosol] + Phosphate [cytosol]. L-lysine transport via ABC system (EC 3.6.3.21), encoded by WP_037307624.1 and WP_037307631.1 and WP_037312813.1 and WP_037312819.1.
Subsystem: ATP-driven transport

- L-Aspartate + H+ → L-Alanine + CO2 in the cytosol. Aspartate 4-decarboxylase (EC 4.1.1.12), encoded by WP_037309051.1.
- Pyruvate + L-Serine ⇌ L-Alanine + Hydroxypyruvate in the cytosol. Serine-pyruvate aminotransferase (EC 2.6.1.51), encoded by WP_037307481.1 or WP_037308357.1.
Subsystem: Alanine, aspartate and glutamate metabolism

- Betaine aldehyde + H2O + Nicotinamide adenine dinucleotide → Glycine betaine + 2 H+ + Nicotinamide adenine dinucleotide - reduced in the cytosol. Betaine-aldehyde dehydrogenase (EC 1.2.1.8), encoded by WP_037307188.1 or WP_037313793.1 or WP_037313801.1.
- Glycine + H+ + Lipoylprotein → CO2 + S Aminomethyldihydrolipoylprotein in the cytosol. Glycine-cleavage complex (EC 1.4.4.2), no gene assigned.
Subsystem: Glycine, serine and threonine metabolism

- Betaine aldehyde + H2O + Nicotinamide adenine dinucleotide phosphate → Glycine betaine + 2 H+ + Nicotinamide adenine dinucleotide phosphate - reduced in the cytosol. Betaine-aldehyde dehydrogenase (EC 1.2.1.8), encoded by WP_037307188.1 or WP_037313793.1.
- H2O + Choline sulfate → Choline + H+ + Sulfate in the cytosol. CHOLINE-SULFATASE-RXN (EC 3.1.6.6), encoded by WP_037308187.1.
Subsystem: Alternate Carbon and Nitrogen source, Amines and Polyamines Metabolism

- O2 + Catechol → 2-Hydroxymuconate semialdehyde in the cytosol. Catechol 2 3 dioxygenase (EC 1.13.11.2), encoded by WP_037312377.1.
- H2O + 2-Hydroxymuconate semialdehyde → Formate + 2 H+ + 2-Oxopent-4-enoate in the cytosol. 2 hydroxymuconic semi aldehyde (EC 3.7.1.9), encoded by WP_037313156.1.
Subsystem: Aromatic Compounds Degradation, Toluene Pathway

- Dihydroneopterin → Glycolaldehyde + 2 Amino 4 hydroxy 6 hydroxymethyl 7 8 dihydropteridine in the cytosol. Dihydroneopterin aldolase, no gene assigned.
- 4-Aminobenzoate + 2 Amino 4 hydroxy 6 hydroxymethyl 7 8 dihydropteridine → Dihydropteroate + H2O in the cytosol. Dihydropteroate synthase, encoded by WP_037307495.1.
Subsystem: Folate biosynthesis

- Coenzyme A + 2 H2O + 1,2-Dihydroxy-1,2-dihydrophenylacetyl-CoA → (3S)-3-Hydroxyadipyl-CoA + Acetyl-CoA + H+ + H2 in the cytosol. 1,2-Dihydroxy-1,2-dihydrophenylacetyl-CoA Hydratase/Isomerase/Ketothiolase complex, encoded by WP_037312671.1 and WP_037312681.1 and WP_081894669.1.
Subsystem: Phenylacetyl-CoA pathway

- H+ + Nicotinamide adenine dinucleotide - reduced + 6,7-Dihydrobiopterin → Nicotinamide adenine dinucleotide + Tetrahydrobiopterin in the cytosol. 6,7-dihydropteridine reductase (EC 1.5.1.34), no gene assigned.
Subsystem: Tetrahydrobiopterin

- Decanoate (n-C10:0) + 3 H+ + Malonyl-CoA + 2 Nicotinamide adenine dinucleotide phosphate - reduced → CO2 + Coenzyme A + Dodecanoate (n-C12:0) + H2O + 2 Nicotinamide adenine dinucleotide phosphate in the cytosol. Fatty acid synthase  n C120 (EC 2.3.1.85), no gene assigned.
- 3 H+ + Malonyl-CoA + 2 Nicotinamide adenine dinucleotide phosphate - reduced + Octadecanoate (n-C18:0) → CO2 + Coenzyme A + H2O + 2 Nicotinamide adenine dinucleotide phosphate + Arachidic acid in the cytosol. FAS200, no gene assigned.
Subsystem: Fatty Acid Metabolism

- Formate + Nicotinamide adenine dinucleotide → CO2 + Nicotinamide adenine dinucleotide - reduced in the cytosol. Formate dehydrogenase (EC 1.2.1.2), encoded by (WP_037310853.1 and WP_037316899.1) or (WP_037316899.1 and WP_081894720.1).
Subsystem: Methane metabolism

- CO2 + H+ + Ferredoxin (reduced form 4:2) → Formate + Ferredoxin (oxidized form 4:2) in the cytosol. Formate Dehydrogenase(Ferredoxin dependent), encoded by WP_037310853.1.
Subsystem: Wood Ljungadhl Pathway

- H+ + Nicotinamide adenine dinucleotide phosphate + 2 Reduced ferredoxin ⇌ Nicotinamide adenine dinucleotide phosphate - reduced + 2 Oxidized ferredoxin in the cytosol. Ferredoxin---NADP+ reductase (EC 1.18.1.2), no gene assigned.
Subsystem: Photosynthesis

- Flavin adenine dinucleotide oxidized [cytosol] + D-Gluconate [periplasm] ⇌ Flavin adenine dinucleotide reduced [cytosol] + 2-Dehydro-D-gluconate [periplasm]. GADktpp (EC 1.1.99.3), no gene assigned.
Subsystem: Glycolysis

- 5,6,7,8-Tetrahydrofolate + S Aminomethyldihydrolipoylprotein → 5,10-Methylenetetrahydrofolate + Ammonium + Dihydrolipolprotein in the cytosol. Glycine cleavage complex (EC 2.1.2.10), encoded by WP_037315096.1 or (WP_037313567.1 and WP_037315096.1).
Subsystem: One carbon pool by folate

- H2O + Tryptophanyl-beta-D-glucuronide → D-Glucuronate + H+ + L-Tryptophan in the cytosol. Beta-glucuronidase (tryptophanyl), no gene assigned.
- L-Tryptophan + UDP-D-glucuronate ⇌ UDP + Tryptophanyl-beta-D-glucuronide in the cytosol. Glucuronosyltransferase (tryptophanyl), no gene assigned.
Subsystem: Galactose metabolism

- Glyoxylate + H+ + Nicotinamide adenine dinucleotide - reduced → Glycolate + Nicotinamide adenine dinucleotide in the cytosol. Glycolate dehydrogenase (NAD) (EC 1.1.1.79), encoded by WP_037308460.1 or WP_037310288.1 or WP_037316984.1.
- Glyoxylate + H+ + Nicotinamide adenine dinucleotide phosphate - reduced → Glycolate + Nicotinamide adenine dinucleotide phosphate in the cytosol. Glycolate dehydrogenase (NADP) (EC 1.1.1.79), encoded by WP_037308460.1 or WP_037316984.1.
Subsystem: Glyoxylate Metabolism

- Hydroxymethylglutaryl CoA → Acetoacetate + Acetyl-CoA in the cytosol. Hydroxymethylglutaryl-CoA lyase (EC 4.1.3.4), encoded by WP_037307881.1.
Subsystem: Terpenoid backbone biosynthesis

- Acetyl-CoA + 20 H+ + 7 Malonyl-CoA + 14 Nicotinamide adenine dinucleotide phosphate - reduced → 7 CO2 + 8 Coenzyme A + 6 H2O + Hexadecanoate (n-C16:0) + 14 Nicotinamide adenine dinucleotide phosphate in the cytosol. B-ketoacyl synthetase (palmitate, n-C16:0) (EC 2.3.1.85), encoded by WP_037306783.1 and WP_037316142.1.
Subsystem: Fatty acid elongation

- Potassium [cytosol] + H+ [extracellular space] → H+ [cytosol] + Potassium [extracellular space]. Potassium transport out via proton antiport, encoded by WP_037310359.1 or WP_037310360.1 or WP_037310363.1 or WP_037310365.1 or WP_037311908.1.
Subsystem: Channel-type facilitator

- H2O + Maltose → 2 D-Glucose in the cytosol. Alpha glucosidase (EC 3.2.1.20), no gene assigned.
Subsystem: Starch and sucrose metabolism

- D-Glucose 6-phosphate → 1D-myo-Inositol 1-phosphate in the cytosol. Myo Inositol 1 phosphate synthase (EC 5.5.1.4), encoded by WP_037316330.1 or WP_081894641.1.
Subsystem: Inositol phosphate metabolism

- Coenzyme A + Nicotinamide adenine dinucleotide + Propanal ⇌ H+ + Nicotinamide adenine dinucleotide - reduced + Propanoyl-CoA in the cytosol. Methylmalonate-semialdehyde dehydrogenase (propanol) (EC 1.2.1.87), encoded by WP_037307054.1.
Subsystem: 1 2 Propanediol Catabolism

- Coenzyme A + Malonate semialdehyde + Nicotinamide adenine dinucleotide → Acetyl-CoA + CO2 + Nicotinamide adenine dinucleotide - reduced in the cytosol. Methylmalonate-semialdehyde dehydrogenase (malonic semialdehyde) (EC 1.2.1.27), encoded by WP_037307054.1.
Subsystem: Inositol Metabolism

- H+ + Ammonia ⇌ Ammonium in the cytosol. Ammomnium proton dissociation, spontaneous (no gene).
Subsystem: Other

- ATP + H2O → ADP + H+ + Phosphate in the cytosol. Nucleoside-triphosphatase (ATP) (EC 3.6.4.9), encoded by WP_037310738.1 or WP_037314621.1.
- ATP + H2O → ADP + H+ + Phosphate in the cytosol. ATP maintenance requirement (EC 3.6.1.15, 3.6.1.3, 3.6.1.5), spontaneous (no gene).
Subsystem: Biomass and maintenance functions

- ATP + 2 H2O + 5-Oxoproline → ADP + L-Glutamate + H+ + Phosphate in the cytosol. 5-Oxoproline amidohydrolase (ATP-hydrolysing) (ir) (EC 3.5.2.9), encoded by WP_037308747.1 or WP_037308750.1.
Subsystem: Glutathione metabolism

- ATP [cytosol] + H2O [cytosol] + Ornithine [extracellular space] → ADP [cytosol] + H+ [cytosol] + Ornithine [cytosol] + Phosphate [cytosol]. Ornithine transport via ABC system (EC 3.6.3.21), encoded by WP_037307624.1 and WP_037307631.1 and WP_037312813.1 and WP_037312819.1.
Subsystem: ORN transport

- Phenylacetic acid [extracellular space] ⇌ Phenylacetic acid [periplasm]. Phenylacetic acid transport via outer membrane porin, encoded by WP_037317123.1.
Subsystem: Aromatic Acid Breakdown

- H+ + Pyruvate + Lipoamide → CO2 + S-Acetyldihydrolipoamide in the cytosol. Pyruvate dehydrogenase (lipoamide) (EC 1.2.4.1), encoded by WP_037309814.1.
- Coenzyme A + S-Acetyldihydrolipoamide ⇌ Acetyl-CoA + Dihydrolipoamide in the cytosol. Pyruvate dehydrogenase (dihydrolipoamide) reversible (EC 2.3.1.12), no gene assigned.
Subsystem: Gluconeogenesis

- H2 + O2 + Phenylacetyl-CoA → 1,2-Dihydroxy-1,2-dihydrophenylacetyl-CoA in the cytosol. Phenylacetyl-CoA oxygenase/reductase, encoded by (WP_037311433.1 and WP_037312684.1 and WP_037312686.1 and WP_037312688.1 and WP_037312690.1) or (WP_037312684.1 and WP_037312686.1 and WP_037312688.1 and WP_037312690.1 and WP_037312692.1).
Subsystem: Phenylalanine metabolism

- O2 + L-Phenylalanine + Tetrahydrobiopterin → H2O + L-Tyrosine + 6,7-Dihydrobiopterin in the cytosol. L-Phenylalanine,tetrahydrobiopterin:oxygen oxidoreductase (4-hydroxylating) Phenylalanine, tyrosine and tryptophan biosynthesis EC:1.14.16.1, encoded by WP_037317061.1.
Subsystem: Homogentisate Pathway

- ATP + Diphosphate → ADP + Inorganic triphosphate in the cytosol. Polyphosphate kinase, encoded by WP_051927625.1.
- ATP + Phosphate → ADP + Diphosphate in the cytosol. Polyphosphate kinase, encoded by WP_051927625.1.
Subsystem: Respiration

- O2 + Pyridoxine → Hydrogen peroxide + Pyridoxal in the cytosol. Pyridoxine oxidase (EC 1.4.3.5), encoded by WP_037316325.1.
Subsystem: Vitamin B6 metabolism

- 2 Hydrogen peroxide + Pyridoxamine → 2 H2O + Ammonium + 0.5 O2 + Pyridoxal in the cytosol. Pyridoxal oxidase (EC 1.4.3.5), encoded by WP_037316325.1.
Subsystem: Pyridoxine Metabolism

- H+ [extracellular space] + D-Sorbitol [extracellular space] → H+ [cytosol] + D-Sorbitol [cytosol]. D sorbitol transport in via proton symport, no gene assigned.
Subsystem: Secondary transporters

- H+ + Nicotinamide adenine dinucleotide phosphate - reduced + Succinyl-CoA ⇌ Coenzyme A + Nicotinamide adenine dinucleotide phosphate + Succinic semialdehyde in the cytosol. Succinyl-coA reductase (NADPH) (EC 1.2.1.76), encoded by WP_037314165.1.
Subsystem: Oxidoreduction of electron transfer metabolites

- ATP [cytosol] + H2O [cytosol] + Succinate [extracellular space] → ADP [cytosol] + H+ [cytosol] + Phosphate [cytosol] + Succinate [cytosol]. Succinate transport via ABC system, encoded by WP_037307102.1.
Subsystem: SUCC transport

- Hydrogen peroxide + Reduced thioredoxin → 2 H2O + Oxidized thioredoxin in the cytosol. Hydrogen peroxide reductase (thioredoxin) (EC 1.11.1.16), encoded by (WP_037309826.1 and WP_037314769.1) or (WP_037309826.1 and WP_037315156.1).
Subsystem: Cofactor and Prosthetic Group Metabolism

- DUMP + H+ + 5,10-Methylenetetrahydrofolate + Nicotinamide adenine dinucleotide phosphate - reduced → DTMP + Nicotinamide adenine dinucleotide phosphate + 5,6,7,8-Tetrahydrofolate in the cytosol. Thymidylate synthase (FAD dependent) (EC 2.1.1.148), encoded by WP_037310193.1.
Subsystem: Pyrimidine metabolism

- 2-Oxoglutarate + L-Tryptophan ⇌ L-Glutamate + Indolepyruvate in the cytosol. Tryptophan transaminase (EC 2.6.1.27), encoded by WP_037306897.1 or WP_037312953.1 or WP_037313808.1 or WP_037315059.1 or WP_037315716.1.
Subsystem: Tryptophan metabolism

- 2 H+ + H2O + Urea → CO2 + 2 Ammonium in the cytosol. Urease (EC 3.5.1.5), encoded by (WP_037308922.1 and WP_037308925.1 and WP_037308928.1) or (WP_037308913.1 and WP_037308916.1 and WP_037308919.1 and WP_037308922.1 and WP_037308925.1 and WP_037308928.1 and WP_081894605.1).
Subsystem: UREA CYCLE